1217713.3 (emmamglass/ProbioticsAndWomensHealth): Taurine and hypotaurine metabolism
Organism: Acinetobacter proteolyticus
3 reactions and 6 genes.
The model file names no subsystems; reactions are grouped by the subsystem or pathway that their identifiers have in BiGG, VMH, KEGG or MetaCyc, so a group may be only a fragment of its pathway.
Gene identifiers with a prefix, such as ads:FPL17_03110, appear to be sequence matches in KEGG and can belong to other species.

- Taurine + O2 + 2-Oxoglutarate => Aminoacetaldehyde + CO2 + Succinate + Sulfite in the cytosol. Taurine, 2-oxoglutarate:O2 oxidoreductase (sulfite-forming) (EC 1.14.11.17), encoded by ads:FPL17_03110 or ads:FPL17_08645 or ads:FPL17_06335.
- Phosphate + Acetyl-CoA <=> Acetylphosphate + CoA in the cytosol. Acetyl-Coa:Phosphate Acetyltransferase (EC 2.3.1.8), encoded by ads:FPL17_16930.
- ATP + Acetate <=> ADP + Acetylphosphate in the cytosol. Acetate Kinase (Ec:2.7.2.1) (EC 2.7.2.15), encoded by achr:C2U31_11105 or ads:FPL17_16935.